EMBL GEMs Lactobacillus crustorum MN047: Arginine and proline metabolism
Organism: Lactobacillus crustorum MN047
13 reactions and 11 genes.
The model file names no subsystems; reactions are grouped by the subsystem or pathway that their identifiers have in BiGG, VMH, KEGG or MetaCyc, so a group may be only a fragment of its pathway.

1. 4-aminobutyrate transaminase, EC 2.6.1.19
   4-Aminobutanoate + 2-Oxoglutarate -> L-Glutamate + Succinic semialdehyde  (cytosol)
   Genes: WP_075888062.1

2. Glutamate 5-kinase, EC 2.7.2.11
   ATP + L-Glutamate -> ADP + L-Glutamate 5-phosphate  (cytosol)
   Genes: WP_057866417.1

3. Glutamate-5-semialdehyde dehydrogenase, EC 1.2.1.41
   L-Glutamate 5-phosphate + H+ + NADPH -> L-Glutamate 5-semialdehyde + NADP+ + Phosphate  (cytosol)
   Genes: WP_057866419.1

4. L-glutamate 5-semialdehyde dehydratase (spontaneous)
   L-Glutamate 5-semialdehyde -> 1-Pyrroline-5-carboxylate + H+ + H2O  (cytosol)
   Genes: none (spontaneous)

5. Pyrroline-5-carboxylate reductase, EC 1.5.1.2
   1-Pyrroline-5-carboxylate + 2 H+ + NADPH -> NADP+ + L-Proline  (cytosol)
   Genes: WP_057866999.1

6. Pyrroline-5-carboxylate reductase(nadh), EC 1.5.99.8
   1-Pyrroline-5-carboxylate + 2 H+ + NADH -> NAD+ + L-Proline  (cytosol)
   Genes: WP_057866999.1

7. Succinate-semialdehyde dehydrogenase (NAD), EC 1.2.1.24
   H2O + NAD+ + Succinic semialdehyde -> 2 H+ + NADH + Succinate  (cytosol)
   Genes: WP_075887219.1

8. Succinate-semialdehyde dehydrogenase (NADP), EC 1.2.1.79
   H2O + NADP+ + Succinic semialdehyde -> 2 H+ + NADPH + Succinate  (cytosol)
   Genes: WP_075887219.1

9. Agmatinase, EC 3.5.3.11
   Agmatine + H2O -> Putrescine + Urea  (cytosol)
   Genes: WP_075888181.1

10. Carbamoyl-phosphate synthase (glutamine-hydrolysing), EC 6.3.5.5
   2 ATP + L-Glutamine + H2O + Bicarbonate -> 2 ADP + Carbamoyl phosphate + L-Glutamate + 2 H+ + Phosphate  (cytosol)
   Genes: WP_057868241.1 and WP_075887684.1

11. Ornithine carbamoyltransferase, EC 2.1.3.3
   Carbamoyl phosphate + Ornithine <-> L-Citrulline + H+ + Phosphate  (cytosol)
   Genes: WP_057867726.1

12. Ornithine cyclodeaminase, EC 4.3.1.12
   Ornithine -> Ammonium + L-Proline  (cytosol)
   Genes: WP_075887605.1

13. Ornithine Decarboxylase, EC 4.1.1.17
   H+ + Ornithine -> CO2 + Putrescine  (cytosol)
   Genes: WP_075887287.1